Organism: Brenneria roseae subsp. americana. Proteins placed by automatic annotation (unreviewed entries).

Sub-pathway: D-glycero-alpha-D-manno-heptose 7-phosphate and D-glycero-beta-D-manno-heptose 7-phosphate from sedoheptulose 7-phosphate
Step 1 of 1: D-sedoheptulose-7-phosphate isomerase (EC 5.3.1.28). Genes: gmhA (B4923_17905, A0A2U1TKW2)
  2 D-sedoheptulose 7-phosphate = D-glycero-alpha-D-manno-heptose 7-phosphate + D-glycero-beta-D-manno-heptose 7-phosphate [RHEA:27489]

Pathway: D-glycero-D-manno-heptose 7-phosphate biosynthesis (carbohydrate biosynthesis) in Brenneria roseae subsp. americana.
